Exchange and demand reactions in Lonsdalea quercina subsp quercina ATCC 29281
Subsystem of EMBL GEMs Lonsdalea quercina subsp quercina ATCC 29281, a genome-scale metabolic model of Lonsdalea quercina subsp quercina ATCC 29281. It holds 277 reactions.

Boundary reactions, extracellular space, both ways: (R)-Propane-1,2-diol; D-Glucose; H2O; 2',3'-Cyclic AMP; 2',3'-Cyclic CMP; 2',3'-Cyclic GMP; 2',3'-Cyclic UMP; 2-Dehydro-D-gluconate; H+; 2-Phosphoglycolate; 3,4-Dihydroxyphenylacetaldehyde; L-Leucine; 3'-AMP; 3'-cmp; 3'-GMP; 3 Hydroxyphenylacetic acid; 3-Hydroxypropanoate; L-alanine-D-glutamate-meso-2,6-diaminoheptanedioate; 3'-UMP; 4-Hydroxybenzoate; 4-Hydroxyphenylacetaldehyde; L-Alanine; Chloride; L-alanine-D-glutamate-meso-2,6-diaminoheptanedioate-D-alanine; Dextrin; L-Arabinose; 4-Aminobutanoate; Acetaldehyde; N-Acetyl-D-galactosamine 1-phosphate; N-Acetyl-D-glucosamine 1-phosphate; N-Acetyl-D-glucosamine; Acetate; Choline; N-Acetyl-D-mannosamine; N-Acetylneuraminate; Phosphate; O-Acetyl-L-serine; Adenosine; Inosine; Ammonium; Adenine; Agmatine; 2-Oxoglutarate; L-Malate; D-Alanyl-D-alanine; L-Asparagine; L-Cysteine; D-Alanine; L-Glutamine; Glycine; L-Serine; L-Threonine; L-Arginine; Allantoin; AMP; Cys-Gly; Maltose; Maltotriose; N-Acetyl-D-glucosamine(anhydrous)N-Acetylmuramic acid; D Arabinose; Fe3+; L-Lysine; Ornithine; L-Ascorbate; L-Aspartate; L-Phenylalanine; Arsenite; Arsenate; Potassium; L-Proline; Beta-Alanine; Cellobiose; Methanol; Alpha Methyl D glucoside; Beta Methylglucoside; Butanol; Butanesulfonate; Butanesulfonate; Butyrate (n-C4:0); Calcium; N,N'-diacetylchitobiose; Citrate; Magnesium; Mn2+; Co2+; Zinc; Succinate; Formate; Cold adapted KDO(2)-lipid (A); Oxalate; CMP; CO2; Core oligosaccharide lipid A; Core oligosaccharide lipid A diphosphate; L-Carnitine; Cytosine; Cu2+; Cu+; Hydrogen cyanide; Cyanate; O2; D-Cysteine; L-Glutamate; Cytidine; Diacetyl; Deoxyadenosine; Deoxyinosine; DAMP; Decanoate (n-C10:0); DCMP; Deoxycytidine; Dodecanoate (n-C12:0); DGMP; Deoxyguanosine; Dihydroxyacetone; DIMP; D-Lactate; Dimethyl sulfide; Dimethyl sulfoxide; Dopamine; D-Serine; DTMP; DUMP; Deoxyuridine; (enterobacterial common antigen)x4 core oligosaccharide lipid A; Phosphoethanolamine KDO(2)-lipid (A); Hexadecanoate (n-C16:0); Hexadecenoate (n-C16:1); Octadecanoate (n-C18:0); Octadecenoate (n-C18:1); Tetradecanoate (n-C14:0); Ethanolamine; Ethanesulfonate; Ethanesulfonate; Ethanol; H2; Formaldehyde; Fe2+; Enterochelin; Fe-enterobactin; Formamide; D-Fructose; Fructoselysine; D-Fructuronate; Fumarate; D-Glucose 1-phosphate; Sn-Glycero-3-phosphocholine; Sn-Glycero-3-phosphoethanolamine; Glycerophosphoglycerol; Sn-Glycero-3-phospho-1-inositol.
Boundary reactions, extracellular space, both ways: Glycerophosphoserine; Alpha-D-Galactose 1-phosphate; D-Galactose; Beta D-Galactose; Galactitol; D-Glucosamine; GDP; Reduced glutathione; D-Gluconate; D-Glucarate; D-Glucuronate 1-phosphate; D-Glucuronate; Glycerol 3-phosphate; D-Glyceraldehyde; Glycine betaine; Glycerol 2-phosphate; Glycolate; Glycerol; GMP; Guanosine; Hydrogen peroxide; GTP; Guanine; Hydrogen sulfide; 3-hydroxycinnamic acid; L-Histidine; L-Homoserine; 4-Hydroxyphenylacetate; 3-(3-hydroxy-phenyl)propionate; Hypoxanthine; Hexanoate (n-C6:0); Taurine; Isobutyrate; L-Isoleucine; IMP; Indole; Myo-Inositol; Isethionic acid; Isethionate; KDO(2)-lipid IV(A); Alpha L Arabinan; Lactose; L-alanine-D-glutamate; KDO(2)-lipid (A); Hepta-acylated core oligosaccharide lipid A (E. coli); Hepta-acylated KDO(2)-lipid (A); Lipoate; L-Lactate; D-Malate; D-Mannose; Melibiose; L-Methionine; D-Mannitol; Molybdate; Methanesulfonate; Nitrous oxide; Nicotinate; NMN; Nitrite; UMP; N Ribosylnicotinamide C11H15N2O5; Nitrate; Nitric oxide; Uridine; Oxaloacetate; Octanoate (n-C8:0); Orotate; Phenylacetaldehyde; Phenylacetic acid; (R)-Pantothenate; Propanal; Propionate (n-C3:0); Phenylpropanoate; Phosphonate; L-Prolinylglycine; Putrescine; Pyridoxamine; Pyruvate; Quinate; UDPglucose; Sulfate; L-Tryptophan; L-Tyrosine; L-Valine; Raffinose; Ribitol; Spermidine; Thiocyanate; UDPgalactose; Urea; D-Ribose; Salmochelin-S4-Fe-III; Salmochelin-S4; Shikimate; Sulfite; Sulfur; Sucrose; Sulfoacetate; Sulfoacetate; D-tartrate; Tetrathionate; Thiamin; Thymidine; Thymine; Trimethylamine; Trimethylamine N-oxide; Toluene; Trehalose; Thiosulfate; Tetradecenoate (n-C14:1); Tyramine; UDP-N-acetyl-D-glucosamine; UDP-N-acetyl-D-galactosamine; UDP-D-glucuronate; Uracil; Xanthine; Xanthosine 5'-phosphate; Xanthosine.
Boundary reactions, cytosol, leaves the system: 2-Octaprenyl-6-hydroxyphenol; P-Cresol; 4-Hydroxy-benzyl alcohol; 5'-deoxyribose; Bis-molybdopterin guanine dinucleotide; Heme O; 4-hydroxy-5-methyl-3(2H)-furanone; Lipoate (protein bound); Siroheme.